# Citrate cycle (TCA cycle) - Theileria parva
KEGG pathway tpv00020
Organism: Theileria parva (Eukaryotes > Protists > Alveolates > Apicomplexans)
Genes are placed on KEGG's reference pathway by orthology. The organism may not use every step.
Class: Metabolism > Carbohydrate metabolism

The citrate cycle (TCA cycle, Krebs cycle) is an important aerobic pathway for the final steps of the oxidation of carbohydrates and fatty acids. The cycle starts with acetyl-CoA, the activated form of acetate, derived from glycolysis and pyruvate oxidation for carbohydrates and from beta oxidation of fatty acids. The two-carbon acetyl group in acetyl-CoA is transferred to the four-carbon compound of oxaloacetate to form the six-carbon compound of citrate. In a series of reactions two carbons in citrate are oxidized to CO2 and the reaction pathway supplies NADH for use in the oxidative phosphorylation and other metabolic processes. The pathway also supplies important precursor metabolites including 2-oxoglutarate. At the end of the cycle the remaining four-carbon part is transformed back to oxaloacetate. According to the genome sequence data, many organisms seem to lack genes for the full cycle, but contain genes for specific segments.

[Citrate cycle, first carbon oxidation, oxaloacetate => 2-oxoglutarate (module M00010, complete in this genome)]
1) Oxaloacetate + Acetyl-CoA <=> Citrate. Citrate + CoA <=> Acetyl-CoA + H2O + Oxaloacetate (R00351, EC 2.3.3.1). Catalysed by citrate synthase: TP02_0666.
2) Citrate <=> Isocitrate. Citrate <=> cis-Aconitate + H2O (R01325, EC 4.2.1.3). Catalysed by aconitate hydratase: TP01_1050. Then: Isocitrate <=> cis-Aconitate + H2O (R01900, EC 4.2.1.3). Catalysed by aconitate hydratase: TP01_1050. Alternatively: Citrate <=> Isocitrate (R01324, EC 4.2.1.3). Catalysed by aconitate hydratase: TP01_1050.
3) Isocitrate => 2-Oxoglutarate. Isocitrate + NADP+ <=> Oxalosuccinate + NADPH + H+ (R01899, EC 1.1.1.42). Catalysed by isocitrate dehydrogenase: TP04_0620. Then: Oxalosuccinate <=> 2-Oxoglutarate + CO2 (R00268, EC 1.1.1.42). Catalysed by isocitrate dehydrogenase: TP04_0620. Alternatively: Isocitrate + NADP+ <=> 2-Oxoglutarate + CO2 + NADPH + H+ (R00267, EC 1.1.1.42). Catalysed by isocitrate dehydrogenase: TP04_0620.

[Citrate cycle (TCA cycle, Krebs cycle) (module M00009, partly present)]
1) Acetyl-CoA + Oxaloacetate <=> Citrate. Reaction R00351 (TP02_0666), as in step 1 of module M00010.
2) Citrate <=> Isocitrate. Reaction R01325 (TP01_1050), as in step 2 of module M00010. Then: Reaction R01900 (TP01_1050), as in step 2 of module M00010. Alternatively: Reaction R01324 (TP01_1050), as in step 2 of module M00010.
3) Isocitrate => 2-Oxoglutarate. Reaction R01899 (TP04_0620), as in step 3 of module M00010. Then: Reaction R00268 (TP04_0620), as in step 3 of module M00010. Alternatively: Reaction R00267 (TP04_0620), as in step 3 of module M00010.
4) 2-Oxoglutarate + Enzyme N6-(lipoyl)lysine => [Dihydrolipoyllysine-residue succinyltransferase] S-succinyldihydrolipoyllysine. 2-Oxoglutarate + Thiamin diphosphate <=> 3-Carboxy-1-hydroxypropyl-ThPP + CO2 (R00621, EC 1.2.4.2). Catalysed by 2-oxoglutarate dehydrogenase E1 component: TP03_0124. Then: 3-Carboxy-1-hydroxypropyl-ThPP + Enzyme N6-(lipoyl)lysine <=> [Dihydrolipoyllysine-residue succinyltransferase] S-succinyldihydrolipoyllysine + Thiamin diphosphate (R03316, EC 1.2.4.2). Catalysed by 2-oxoglutarate dehydrogenase E1 component: TP03_0124. Alternatively: 2-Oxoglutarate + Enzyme N6-(lipoyl)lysine <=> [Dihydrolipoyllysine-residue succinyltransferase] S-succinyldihydrolipoyllysine + CO2 (R01700, EC 1.2.4.2). Catalysed by 2-oxoglutarate dehydrogenase E1 component: TP03_0124.
5) [Dihydrolipoyllysine-residue succinyltransferase] S-succinyldihydrolipoyllysine <=> Succinyl-CoA + Enzyme N6-(dihydrolipoyl)lysine. Succinyl-CoA + Enzyme N6-(dihydrolipoyl)lysine <=> CoA + [Dihydrolipoyllysine-residue succinyltransferase] S-succinyldihydrolipoyllysine (R02570, EC 2.3.1.61). Catalysed by 2-oxoglutarate dehydrogenase E2 component (dihydrolipoamide succinyltransferase): TP01_0262.
6) Enzyme N6-(dihydrolipoyl)lysine <=> Enzyme N6-(lipoyl)lysine. Enzyme N6-(dihydrolipoyl)lysine + NAD+ <=> Enzyme N6-(lipoyl)lysine + NADH + H+ (R07618, EC 1.8.1.4). Catalysed by dihydrolipoyl dehydrogenase: TP03_0227.
7) Succinyl-CoA <=> Succinate. GTP + Succinate + CoA <=> GDP + Orthophosphate + Succinyl-CoA (R00432, EC 6.2.1.4). Catalysed by succinyl-CoA synthetase alpha subunit: TP04_0660; succinyl-CoA synthetase beta subunit: TP01_0677. Alternatively: ITP + Succinate + CoA <=> IDP + Orthophosphate + Succinyl-CoA (R00727, EC 6.2.1.4). Catalysed by succinyl-CoA synthetase alpha subunit: TP04_0660; succinyl-CoA synthetase beta subunit: TP01_0677.
8) Succinate <=> Fumarate. Quinone + Succinate <=> Hydroquinone + Fumarate (R02164, EC 1.3.5.1). Catalysed by succinate dehydrogenase (ubiquinone) flavoprotein subunit: TP03_0230; succinate dehydrogenase (ubiquinone) iron-sulfur subunit: TP01_0210.
9) Fumarate <=> (S)-Malate. (S)-Malate <=> Fumarate + H2O (R01082, EC 4.2.1.2). Catalysed by fumarate hydratase, class I: TP03_0078.
10) (S)-Malate => Oxaloacetate. (S)-Malate + Quinone <=> Oxaloacetate + Hydroquinone (R00361, EC 1.1.5.4). Catalysed by malate dehydrogenase (quinone): TP03_0758.

[Further reactions]
* Oxaloacetate => Phosphoenolpyruvate. ATP + Oxaloacetate <=> ADP + Phosphoenolpyruvate + CO2 (R00341, EC 4.1.1.49). Catalysed by phosphoenolpyruvate carboxykinase (ATP): TP01_0495.

[Compounds on the reference map, across all species]
Pyruvate; Acetyl-CoA; 2-Oxoglutarate; Oxaloacetate; Succinate; Thiamin diphosphate; Phosphoenolpyruvate; Succinyl-CoA; Fumarate; (S)-Malate; Citrate; Isocitrate; cis-Aconitate; 2-(alpha-Hydroxyethyl)thiamine diphosphate; Oxalosuccinate; 3-Carboxy-1-hydroxypropyl-ThPP; Enzyme N6-(lipoyl)lysine; Enzyme N6-(dihydrolipoyl)lysine; [Dihydrolipoyllysine-residue succinyltransferase] S-succinyldihydrolipoyllysine; [Dihydrolipoyllysine-residue acetyltransferase] S-acetyldihydrolipoyllysine

[Modules complete in this genome]
* Citrate cycle, first carbon oxidation, oxaloacetate => 2-oxoglutarate (M00010)

[Related pathways]
* Glycolysis / Gluconeogenesis; Fatty acid biosynthesis; Oxidative phosphorylation; Arginine biosynthesis; Alanine, aspartate and glutamate metabolism; Valine, leucine and isoleucine degradation; Glyoxylate and dicarboxylate metabolism
